Lysine biosynthesis - Peredibacter starrii
KEGG pathway psti00300
Organism: Peredibacter starrii (Prokaryotes > Bacteria > Bdellovibrionota > Peredibacter)
The steps and any description are KEGG's general ones. This genome's genes are matched to them by orthology.
Class: Metabolism > Amino acid metabolism

Lysine biosynthesis, succinyl-DAP pathway, aspartate => lysine (module M00016, partly present)
Step 1: L-Aspartate => 4-Phospho-L-aspartate. ATP + L-Aspartate <=> ADP + 4-Phospho-L-aspartate (R00480, EC 2.7.2.4). Catalysed by aspartate kinase: lysC (SOO65_12045).
Step 2: 4-Phospho-L-aspartate => L-Aspartate 4-semialdehyde. L-Aspartate 4-semialdehyde + Orthophosphate + NADP+ <=> 4-Phospho-L-aspartate + NADPH + H+ (R02291, EC 1.2.1.11). Catalysed by aspartate-semialdehyde dehydrogenase: asd (SOO65_12040).
Step 3: L-Aspartate 4-semialdehyde => (2S,4S)-4-Hydroxy-2,3,4,5-tetrahydrodipicolinate. L-Aspartate 4-semialdehyde + Pyruvate <=> (2S,4S)-4-Hydroxy-2,3,4,5-tetrahydrodipicolinate + H2O (R10147, EC 4.3.3.7). Catalysed by 4-hydroxy-tetrahydrodipicolinate synthase: dapA (SOO65_12055).
Step 4: (2S,4S)-4-Hydroxy-2,3,4,5-tetrahydrodipicolinate => 2,3,4,5-Tetrahydrodipicolinate. 2,3,4,5-Tetrahydrodipicolinate + NAD+ + H2O <=> (2S,4S)-4-Hydroxy-2,3,4,5-tetrahydrodipicolinate + NADH + H+ (R04198, EC 1.17.1.8). Catalysed by 4-hydroxy-tetrahydrodipicolinate reductase: SOO65_12050. Alternatively: 2,3,4,5-Tetrahydrodipicolinate + NADP+ + H2O <=> (2S,4S)-4-Hydroxy-2,3,4,5-tetrahydrodipicolinate + NADPH + H+ (R04199, EC 1.17.1.8). Catalysed by 4-hydroxy-tetrahydrodipicolinate reductase: SOO65_12050.
Step 5: 2,3,4,5-Tetrahydrodipicolinate => N-Succinyl-2-L-amino-6-oxoheptanedioate. Succinyl-CoA + 2,3,4,5-Tetrahydrodipicolinate + H2O <=> CoA + N-Succinyl-2-L-amino-6-oxoheptanedioate (R04365, EC 2.3.1.117). Catalysed by 2,3,4,5-tetrahydropyridine-2,6-dicarboxylate N-succinyltransferase: SOO65_12060.
Step 6: N-Succinyl-2-L-amino-6-oxoheptanedioate <=> N-Succinyl-LL-2,6-diaminoheptanedioate. Reaction R04475. No gene is listed for this step.
Step 7: N-Succinyl-LL-2,6-diaminoheptanedioate => LL-2,6-Diaminoheptanedioate. Reaction R02734. No gene is listed for this step.
Step 8: LL-2,6-Diaminoheptanedioate <=> meso-2,6-Diaminoheptanedioate (R02735, EC 5.1.1.7). Catalysed by diaminopimelate epimerase: dapF (SOO65_00050).
Step 9: meso-2,6-Diaminoheptanedioate => L-Lysine. meso-2,6-Diaminoheptanedioate <=> L-Lysine + CO2 (R00451, EC 4.1.1.20). Catalysed by diaminopimelate decarboxylase: lysA (SOO65_05900), SOO65_12065.

Further reactions
  meso-2,6-Diaminoheptanedioate => UDP-N-acetylmuramoyl-L-alanyl-gamma-D-glutamyl-meso-2,6-diaminopimelate. ATP + UDP-N-acetylmuramoyl-L-alanyl-D-glutamate + meso-2,6-Diaminoheptanedioate <=> ADP + Orthophosphate + UDP-N-acetylmuramoyl-L-alanyl-gamma-D-glutamyl-meso-2,6-diaminopimelate (R02788, EC 6.3.2.13). Catalysed by UDP-N-acetylmuramoyl-L-alanyl-D-glutamate--2,6-diaminopimelate ligase: SOO65_01805.
  UDP-N-acetylmuramoyl-L-alanyl-gamma-D-glutamyl-meso-2,6-diaminopimelate => UDP-N-acetylmuramoyl-L-alanyl-D-glutamyl-6-carboxy-L-lysyl-D-alanyl-D-alanine. ATP + UDP-N-acetylmuramoyl-L-alanyl-gamma-D-glutamyl-meso-2,6-diaminopimelate + D-Alanyl-D-alanine <=> ADP + Orthophosphate + UDP-N-acetylmuramoyl-L-alanyl-D-glutamyl-6-carboxy-L-lysyl-D-alanyl-D-alanine (R04617, EC 6.3.2.10). Catalysed by UDP-N-acetylmuramoyl-tripeptide--D-alanyl-D-alanine ligase: murF (SOO65_01810).
